Organism: Chromobacterium alticapitis. Proteins placed by automatic annotation (unreviewed entries).

Sub-pathway: isocitrate from oxaloacetate
Step 1 of 2: citrate synthase (unknown stereospecificity) (EC 2.3.3.16); citrate (Si)-synthase (EC 2.3.3.1). Genes: gltA (C2I19_17725, A0A2S5DC86)
  oxaloacetate + acetyl-CoA + H2O = citrate + CoA + H(+) [RHEA:16845]
Step 1 of 2: citrate synthase (unknown stereospecificity) (EC 2.3.3.16); citrate (Si)-synthase (EC 2.3.3.1); 2-methylcitrate synthase (EC 2.3.3.5). Genes: C2I19_20910 (A0A2S5DAI3)
  oxaloacetate + acetyl-CoA + H2O = citrate + CoA + H(+) [RHEA:16845]
  propanoyl-CoA + oxaloacetate + H2O = (2S,3S)-2-methylcitrate + CoA + H(+) [RHEA:23780]
Step 2 of 2: aconitate hydratase (EC 4.2.1.3). Genes: acnA (C2I19_14090, A0A2S5DEB5)
  citrate = D-threo-isocitrate [RHEA:10336]
Step 2 of 2: aconitate hydratase (EC 4.2.1.3); 2-methylisocitrate dehydratase (EC 4.2.1.99). Genes: acnB (C2I19_19930, A0A2S5DAX7)
  citrate = D-threo-isocitrate [RHEA:10336]
  (2S,3R)-3-hydroxybutane-1,2,3-tricarboxylate = 2-methyl-cis-aconitate + H2O [RHEA:17941]

Sub-pathway: succinate from succinyl-CoA (ligase route)
Step 1 of 1: succinate--CoA ligase (ADP-forming) (EC 6.2.1.5); succinate--CoA ligase (GDP-forming) (EC 6.2.1.4). Genes: sucC (C2I19_06320, A0A2S5DII0), sucD (C2I19_06325, A0A2S5DIJ8)
  succinate + ATP + CoA = succinyl-CoA + ADP + phosphate [RHEA:17661]
  GTP + succinate + CoA = succinyl-CoA + GDP + phosphate [RHEA:22120]

Sub-pathway: fumarate from succinate (eukaryal route)
Step 1 of 1: succinate dehydrogenase (EC 1.3.5.1). Genes: sdhA (C2I19_17740, A0A2S5DCB3)
  a quinone + succinate = fumarate + a quinol [RHEA:40523]

Sub-pathway: (S)-malate from fumarate
Step 1 of 1: fumarate hydratase (EC 4.2.1.2). Genes: fumC (C2I19_14095, A0A2S5DE53)
  (S)-malate = fumarate + H2O [RHEA:12460]

Not placed at a step:
Other members. Genes: sdhD (C2I19_17745, A0A2S5DCC8), C2I19_06495 (A0A2S5DII1)

Pathway: tricarboxylic acid cycle (carbohydrate metabolism) in Chromobacterium alticapitis.
